Organism: Pisum sativum
Source: MapMan bin assignment (PLAZA 5.0)

Genes assigned to this bin (3):
- Psat6g129960
- Psat3g183280
- Psat6g028560

MapMan bin: Protein biosynthesis > ribosome biogenesis > rRNA biosynthesis > ITS1 rRNA removal > assembly factor (BRX1)
Identifier: 17.1.1.8.1
Parent bin: Protein biosynthesis > ribosome biogenesis > rRNA biosynthesis > ITS1 rRNA removal
